# Nicotinate and nicotinamide metabolism - Fervidobacterium pennivorans
KEGG pathway fpe00760
Organism: Fervidobacterium pennivorans (Prokaryotes > Bacteria > Thermotogota > Fervidobacterium)
The steps and any description are KEGG's general ones. This genome's genes are matched to them by orthology.
Class: Metabolism > Metabolism of cofactors and vitamins

NAD biosynthesis, aspartate => quinolinate => NAD (module M00115, complete in this genome):
(1) L-Aspartate => Iminoaspartate. L-Aspartate + NAD+ <=> Iminoaspartate + NADH + H+ (R07410, EC 1.4.1.21). Catalysed by aspartate dehydrogenase: Ferpe_1742. Alternatively: L-Aspartate + NADP+ <=> Iminoaspartate + NADPH + H+ (R07407, EC 1.4.1.21). Catalysed by aspartate dehydrogenase: Ferpe_1742.
(2) Iminoaspartate => Quinolinate. Quinolinate + 2 H2O + Orthophosphate <=> Iminoaspartate + Glycerone phosphate (R04292, EC 2.5.1.72). Catalysed by quinolinate synthase: Ferpe_1741.
(3) Quinolinate => Nicotinate D-ribonucleotide. Nicotinate D-ribonucleotide + Diphosphate + CO2 <=> Quinolinate + 5-Phospho-alpha-D-ribose 1-diphosphate (R03348, EC 2.4.2.19). Catalysed by nicotinate-nucleotide pyrophosphorylase (carboxylating): Ferpe_1740.
(4) Nicotinate D-ribonucleotide <=> Deamino-NAD+. ATP + Nicotinate D-ribonucleotide <=> Diphosphate + Deamino-NAD+ (R03005, EC 2.7.7.18). Catalysed by nicotinate-nucleotide adenylyltransferase: Ferpe_0165.
(5) Deamino-NAD+ => NAD+. ATP + Deamino-NAD+ + Ammonia <=> AMP + Diphosphate + NAD+ (R00189, EC 6.3.1.5). Catalysed by NAD+ synthase: Ferpe_1513. Alternatively: ATP + Deamino-NAD+ + L-Glutamine + H2O <=> AMP + Diphosphate + NAD+ + L-Glutamate (R00257, EC 6.3.5.1). Catalysed by NAD+ synthase (glutamine-hydrolysing): Ferpe_0483, Ferpe_0691.

Further reactions:
Nicotinate D-ribonucleotide <=> Nicotinate. Nicotinate D-ribonucleotide + Diphosphate + ADP + Orthophosphate <=> Nicotinate + 5-Phospho-alpha-D-ribose 1-diphosphate + ATP + H2O + H+ (R01724, EC 6.3.4.21). Catalysed by nicotinate phosphoribosyltransferase: Ferpe_1087.
Nicotinate D-ribonucleotide => Nicotinate D-ribonucleoside. Nicotinate D-ribonucleotide + H2O <=> Nicotinate D-ribonucleoside + Orthophosphate (R03346, EC 3.1.3.5). Catalysed by 5'/3'-nucleotidase: Ferpe_0699, Ferpe_1299; 5'-nucleotidase / UDP-sugar diphosphatase: Ferpe_0915.
Nicotinate D-ribonucleoside <=> Nicotinate. Nicotinate D-ribonucleoside + Orthophosphate <=> Nicotinate + alpha-D-Ribose 1-phosphate + H+ (R02295, EC 2.4.2.1). Catalysed by purine-nucleoside phosphorylase: Ferpe_0172, Ferpe_0787.
Deamino-NAD+ => Nicotinate D-ribonucleotide. Deamino-NAD+ + H2O <=> AMP + Nicotinate D-ribonucleotide (R03004, EC 3.6.1.9). Catalysed by nucleoside triphosphate diphosphatase: Ferpe_1281.
Nicotinamide => Nicotinate. Nicotinamide + H2O <=> Nicotinate + Ammonia (R01268, EC 3.5.1.19). Catalysed by nicotinamidase/pyrazinamidase: Ferpe_0913.
NAD+ => Nicotinamide D-ribonucleotide. NAD+ + H2O <=> AMP + Nicotinamide D-ribonucleotide (R00103, EC 3.6.1.9). Catalysed by nucleoside triphosphate diphosphatase: Ferpe_1281.
Nicotinamide D-ribonucleotide <=> NAD+. ATP + Nicotinamide D-ribonucleotide <=> Diphosphate + NAD+ (R00137, EC 2.7.7.18). Catalysed by nicotinate-nucleotide adenylyltransferase: Ferpe_0165.
NAD+ => NADP+. ATP + NAD+ <=> ADP + NADP+ (R00104, EC 2.7.1.23). Catalysed by NAD+ kinase: Ferpe_0396.
NAD+ => Nicotinamide. NAD+ + Histone N6-acetyl-L-lysine + H2O <=> Nicotinamide + Histone-L-lysine + O-Acetyl-ADP-ribose + H+ (R10633, EC 2.3.1.286). Catalysed by NAD-dependent protein deacetylase/lipoamidase: Ferpe_0493.
NAD+ => Nicotinamide. NAD+ + Protein N6-acetyl-L-lysine + H2O <=> Nicotinamide + Protein lysine + O-Acetyl-ADP-ribose + H+ (R10634, EC 2.3.1.286). Catalysed by NAD-dependent protein deacetylase/lipoamidase: Ferpe_0493.
Nicotinamide D-ribonucleotide => Nicotinamide-beta-riboside. Nicotinamide D-ribonucleotide + H2O <=> Nicotinamide-beta-riboside + Orthophosphate (R02323, EC 3.1.3.5). Catalysed by 5'/3'-nucleotidase: Ferpe_0699, Ferpe_1299; 5'-nucleotidase / UDP-sugar diphosphatase: Ferpe_0915.
Nicotinamide-beta-riboside <=> Nicotinamide. Nicotinamide-beta-riboside + Orthophosphate <=> Nicotinamide + alpha-D-Ribose 1-phosphate (R02294, EC 2.4.2.1). Catalysed by purine-nucleoside phosphorylase: Ferpe_0172, Ferpe_0787.

Modules complete in this genome:
NAD biosynthesis, aspartate => quinolinate => NAD (M00115)
